Organism: Sulfuricella denitrificans skB26, genome GCF_000297055.2 (Betaproteobacteria); 6 of 9 orthologous groups of one pathway present.

- NadB, Aspartate oxidase (COG0029; EC 1.4.3.16): SCD_RS06880 (WP_009205831.1, 526 aa)
- NadA, Quinolinate synthase (COG0379; EC 2.5.1.72): SCD_RS03310 (WP_009206545.1, 365 aa)
- NadC, Nicotinate-nucleotide pyrophosphorylase (COG0157; EC 2.4.2.19): SCD_RS05625 (WP_009206080.1, 278 aa)
- NadD, Nicotinate mononucleotide adenylyltransferase (COG1057; EC 2.7.7.18): SCD_RS00295 (WP_009207148.1, 223 aa)
- NadE, NAD+ synthase (COG0171; EC 6.3.1.5): SCD_RS09140 (WP_009204850.1, 535 aa)
- PncC, Nicotinamide mononucleotide deamidase (COG1546; EC 3.5.1.42): SCD_RS04205 (WP_009206365.1, 161 aa)
Not found in this genome: PncB (COG1488), NadR (COG1056), NadR3 (COG3172)

Pathway or system: NAD biosynthesis.
